Pathway: Carbon fixation pathways in prokaryotes - Dickeya parazeae
KEGG pathway ddc00720
Organism: Dickeya parazeae (Prokaryotes > Bacteria > Enterobacteria > Dickeya)
Derived from the reference map by orthology, which does not show that the pathway is active here.
Class: Metabolism > Energy metabolism

Phosphate acetyltransferase-acetate kinase pathway, acetyl-CoA => acetate (module M00579, complete in this genome)
Step 1: Acetyl-CoA <=> Acetyl phosphate. Acetyl-CoA + Orthophosphate <=> CoA + Acetyl phosphate (R00230, EC 2.3.1.8). Catalysed by phosphate acetyltransferase: Dd586_2757.
Step 2: Acetyl phosphate <=> Acetate. ATP + Acetate <=> ADP + Acetyl phosphate (R00315, EC 2.7.2.1). Catalysed by acetate kinase: Dd586_2756.

Reductive citrate cycle (Arnon-Buchanan cycle) (module M00173, partly present)
Step 1: Acetyl-CoA => Pyruvate. 2 Reduced ferredoxin + Acetyl-CoA + CO2 + 2 H+ <=> 2 Oxidized ferredoxin + Pyruvate + CoA (R01196, EC 1.2.7.1). Catalysed by pyruvate-ferredoxin/flavodoxin oxidoreductase: Dd586_0696. Alternatively: Pyruvate + CoA + Oxidized flavodoxin <=> Acetyl-CoA + CO2 + Reduced flavodoxin (R10866, EC 1.2.8.1). Catalysed by pyruvate-ferredoxin/flavodoxin oxidoreductase: Dd586_0696.
Step 2: Pyruvate => Phosphoenolpyruvate. ATP + Pyruvate + H2O <=> AMP + Phosphoenolpyruvate + Orthophosphate (R00199, EC 2.7.9.2). Catalysed by pyruvate, water dikinase: Dd586_1650.
Step 3: Phosphoenolpyruvate => Oxaloacetate. Orthophosphate + Oxaloacetate <=> H2O + Phosphoenolpyruvate + CO2 (R00345, EC 4.1.1.31). Catalysed by phosphoenolpyruvate carboxylase: Dd586_0182.
Step 4: Oxaloacetate => (S)-Malate. (S)-Malate + NAD+ <=> Oxaloacetate + NADH + H+ (R00342, EC 1.1.1.37). Catalysed by malate dehydrogenase: Dd586_0581.
Step 5: (S)-Malate <=> Fumarate. (S)-Malate <=> Fumarate + H2O (R01082, EC 4.2.1.2). Catalysed by fumarate hydratase, class I: Dd586_0828; fumarate hydratase, class II: Dd586_2084.
Step 6: Fumarate <=> Succinate. Quinone + Succinate <=> Hydroquinone + Fumarate (R02164, EC 1.3.5.1). Catalysed by succinate dehydrogenase flavoprotein subunit: Dd586_1185; succinate dehydrogenase iron-sulfur subunit: Dd586_1186; succinate dehydrogenase cytochrome b subunit: Dd586_1183; succinate dehydrogenase membrane anchor subunit: Dd586_1184; succinate dehydrogenase flavoprotein subunit: Dd586_3677; succinate dehydrogenase iron-sulfur subunit: Dd586_3678; succinate dehydrogenase subunit C: Dd586_3679; succinate dehydrogenase subunit D: Dd586_3680. Alternatively: Succinate + NAD+ <=> Fumarate + NADH + H+ (R00402, EC 1.3.1.6). Catalysed by fumarate reductase (NADH): Dd586_0570.
Step 7: Succinate => Succinyl-CoA. ATP + Succinate + CoA <=> ADP + Orthophosphate + Succinyl-CoA (R00405, EC 6.2.1.5). Catalysed by succinyl-CoA synthetase alpha subunit: Dd586_1190; succinyl-CoA synthetase beta subunit: Dd586_1189.
Step 8: Succinyl-CoA => 2-Oxoglutarate. Reaction R01197. No gene is listed for this step.
Step 9: 2-Oxoglutarate => Isocitrate. Isocitrate + NADP+ <=> 2-Oxoglutarate + CO2 + NADPH + H+ (R00267, EC 1.1.1.42). Catalysed by isocitrate dehydrogenase: Dd586_1934.
Step 10: Isocitrate => cis-Aconitate. Isocitrate <=> cis-Aconitate + H2O (R01900, EC 4.2.1.3). Catalysed by aconitate hydratase: Dd586_1681; aconitate hydratase 2 / 2-methylisocitrate dehydratase: Dd586_2559, Dd586_3503.
Step 11: cis-Aconitate => Citrate. Citrate <=> cis-Aconitate + H2O (R01325, EC 4.2.1.3). Catalysed by aconitate hydratase: Dd586_1681; aconitate hydratase 2 / 2-methylisocitrate dehydratase: Dd586_2559, Dd586_3503.
Step 12: Citrate => (3S)-Citryl-CoA. Reaction R01322. No gene is listed for this step.
Step 13: (3S)-Citryl-CoA => Oxaloacetate + Acetyl-CoA. Reaction R00354. No gene is listed for this step.

Further reactions
* Acetyl-CoA => Malonyl-CoA. ATP + Acetyl-CoA + HCO3- <=> ADP + Orthophosphate + Malonyl-CoA (R00742, EC 6.4.1.2). Catalysed by acetyl-CoA carboxylase, biotin carboxylase subunit: Dd586_0258, Dd586_2425; acetyl-CoA carboxylase carboxyl transferase subunit alpha: Dd586_0945; acetyl-CoA carboxylase carboxyl transferase subunit beta: Dd586_2771; acetyl-CoA carboxylase biotin carboxyl carrier protein: Dd586_0259, Dd586_2426.
* CO2 => Formate. CO2 + Hydrogen <=> Formate (R12754, EC 1.17.98.5). Catalysed by formate dehydrogenase (hydrogenase) / hydrogen-dependent carbon dioxide reductase: Dd586_2628.
* 10-Formyltetrahydrofolate => 5,10-Methenyltetrahydrofolate. 5,10-Methenyltetrahydrofolate + H2O <=> 10-Formyltetrahydrofolate + H+ (R01655, EC 3.5.4.9). Catalysed by methylenetetrahydrofolate dehydrogenase (NADP+) / methenyltetrahydrofolate cyclohydrolase: Dd586_2964.
* 5,10-Methenyltetrahydrofolate => 5,10-Methylenetetrahydrofolate. 5,10-Methylenetetrahydrofolate + NADP+ <=> 5,10-Methenyltetrahydrofolate + NADPH (R01220, EC 1.5.1.5). Catalysed by methylenetetrahydrofolate dehydrogenase (NADP+) / methenyltetrahydrofolate cyclohydrolase: Dd586_2964.
* 5,10-Methylenetetrahydrofolate => 5-Methyltetrahydrofolate. 5-Methyltetrahydrofolate + NAD+ <=> 5,10-Methylenetetrahydrofolate + NADH + H+ (R07168, EC 1.5.1.54). Catalysed by methylenetetrahydrofolate reductase (NADH): Dd586_3931.
* Acetate => Acetyl-CoA. ATP + Acetate + CoA <=> AMP + Diphosphate + Acetyl-CoA (R00235, EC 6.2.1.1). Catalysed by acetyl-CoA synthetase: Dd586_0684.

Modules complete in this genome
* Phosphate acetyltransferase-acetate kinase pathway, acetyl-CoA => acetate (M00579)
